Cationic antimicrobial peptide (CAMP) resistance - Catellatospora sp. IY07-71
KEGG pathway cati01503
Organism: Catellatospora sp. IY07-71 (Prokaryotes > Bacteria > Actinomycetota > Catellatospora)
Projected from a reference pathway through KEGG orthologs, so not all of it need apply to this organism.
Class: Human Diseases > Drug resistance: antimicrobial

Cationic antimicrobial peptides (CAMPs) play an important role in host defense against microbial infection and are key components of the innate immune response. These are found among all classes of life ranging from prokaryotes to humans. In addition to the natural peptides, thousands of synthetic variants have been produced. CAMPs weaken the integrity of the bacterial inner and outer membranes and subsequently kill bacterial cells. On the other hand, bacteria have developed a number of mechanisms against CAMPs. These resistance mechanisms include decreased affinity to CAMPs by substitution of anionic cell surface constituents with cationic molecules; biosynthesis and crosslinking of cell envelope components; external trapping mechanisms that bind or neutralize the CAMPs by direct secretion of proteins, or the release of CAMPs binding molecules from the host cell surface; membrane efflux pumps; and production of peptidases.

Interactions and regulation (reference wiring, genes placed by orthology)
* lpxA activates KDO2-lipid A.

Genes
* CS0771_58770: hypothetical protein [K01448; EC 3.5.1.28]
* CS0771_70760: hypothetical protein [K01448; EC 3.5.1.28]
* amiA (CS0771_13160): N-acetylmuramoyl-L-alanine amidase [K01448; EC 3.5.1.28]
* ppiA (CS0771_11570): peptidyl-prolyl cis-trans isomerase [K03767; EC 5.2.1.8]
* lpxA (CS0771_67960): acyl-[acyl-carrier-protein]--UDP-N-acetylglucosam ine O-acyltransferase [K00677; EC 2.3.1.129]
